Maackiain biosynthesis

Organism: Pinus taeda
Source: Plant Reactome R-PTA-1119395

Inferred computationally, by protein orthology, from the curated rice pathway; names of forms and residue numbers follow that pathway's proteins.

Parent pathway: Secondary metabolism

Steps:

Step 1. 2'-hydroxypseudobaptigenin+NADPH->(-)-sophorol+NADP+
Inputs: 2'-hydroxypseudobaptigenin + NADPH
Outputs: (-)-sophorol + NADP+
Location: cytosol
Catalyst: Homologues of isoflavone reductase homolog IRL (LOC_OS01G01650.1), 2'-hydroxyisoflavone reductase activity (EC 1.3.1.45)
Where:
  Homologues of isoflavone reductase homolog IRL (LOC_OS01G01650.1) = any of PITA_000013181-RA, PITA_000020311-RA, PITA_000013182-RA, PITA_000013175-RA, PITA_000078883-RA, PITA_000020312-RA, PITA_000037380-RA, PITA_000048700-RA

Members (8): PITA_000013175-RA, PITA_000013181-RA, PITA_000013182-RA, PITA_000020311-RA, PITA_000020312-RA, PITA_000037380-RA, PITA_000048700-RA, PITA_000078883-RA